Protein homeostasis > protein quality control > smallHsp holdase chaperone activities > class-C-II protein
Zoysia japonica ssp. nagirizaki, MapMan bin assignment (PLAZA 5.0)

Identifier: 19.1.8.2
Parent bin: Protein homeostasis > protein quality control > smallHsp holdase chaperone activities

Genes assigned to this bin (3):
- Zjn_sc00005.1.g04060.1.am.mk
- Zjn_sc00011.1.g06630.1.sm.mk
- Zjn_sc00047.1.g02980.1.am.mk
